Organism: Marchantia polymorpha
Source: MapMan bin assignment (PLAZA 5.0)

Genes assigned to this bin (1):
- Mapoly0089s0039

MapMan bin: Lipid metabolism > galactolipid and sulfolipid biosynthesis > phosphatidate phosphatase
Identifier: 5.3.1
Parent bin: Lipid metabolism > galactolipid and sulfolipid biosynthesis
